Organism: Phaeobacter porticola. Proteins placed by automatic annotation (unreviewed entries).

Sub-pathway: L-serine from 3-phospho-D-glycerate
Step 1 of 3: phosphoglycerate dehydrogenase (EC 1.1.1.95); 2-oxoglutarate reductase (EC 1.1.1.399). Genes: serA (PhaeoP97_03520, A0A1L3I9Y5)
  (2R)-3-phosphoglycerate + NAD(+) = 3-phosphooxypyruvate + NADH + H(+) [RHEA:12641]
  (R)-2-hydroxyglutarate + NAD(+) = 2-oxoglutarate + NADH + H(+) [RHEA:49612]
Step 2 of 3: phosphoserine transaminase (EC 2.6.1.52). Genes: serC (PhaeoP97_03521, A0A1L3I9U6)
  O-phospho-L-serine + 2-oxoglutarate = 3-phosphooxypyruvate + L-glutamate [RHEA:14329]
Step 3 of 3: phosphoserine phosphatase (EC 3.1.3.3). Genes: serB (PhaeoP97_03523, A0A1L3I9W7)
  O-phospho-D-serine + H2O = D-serine + phosphate [RHEA:24873]
  O-phospho-L-serine + H2O = L-serine + phosphate [RHEA:21208]

Pathway: L-serine biosynthesis (amino-acid biosynthesis) in Phaeobacter porticola.
